Gluconeogenesis in Gillisia hiemivivida

Class: Carbohydrate biosynthesis. Proteins placed by automatic annotation (unreviewed entries).

Member: glucose-6-phosphate isomerase (EC 5.3.1.9). Genes: pgi (ES724_01030, A0A5C6ZXH3)
  alpha-D-glucose 6-phosphate = beta-D-fructose 6-phosphate [RHEA:11816]
Member: triose-phosphate isomerase (EC 5.3.1.1). Genes: tpiA (ES724_05410, A0A5C6ZVJ9)
  D-glyceraldehyde 3-phosphate = dihydroxyacetone phosphate [RHEA:18585]
Member: phosphoenolpyruvate carboxykinase (ATP) (EC 4.1.1.49). Genes: pckA (ES724_08610, A0A5C6ZTI4)
  oxaloacetate + ATP = phosphoenolpyruvate + ADP + CO2 [RHEA:18617]
Member: pyruvate carboxylase (EC 6.4.1.1). Genes: ES724_10395 (A0A5C6ZTH3)
  hydrogencarbonate + pyruvate + ATP = oxaloacetate + ADP + phosphate + H(+) [RHEA:20844]
